L-lysine biosynthesis via DAP pathway in Pajaroellobacter abortibovis

Class: Amino-acid biosynthesis. Proteins placed by automatic annotation (unreviewed entries).

Sub-pathway: (S)-tetrahydrodipicolinate from L-aspartate
Step 1 of 4: aspartate kinase (EC 2.7.2.4). Genes: BCY86_05390 (A0A1L6MXK1)
  L-aspartate + ATP = 4-phospho-L-aspartate + ADP [RHEA:23776]
Step 3 of 4: 4-hydroxy-tetrahydrodipicolinate synthase (EC 4.3.3.7). Genes: dapA (BCY86_07530, A0A1L6MYF3)
  L-aspartate 4-semialdehyde + pyruvate = (2S,4S)-4-hydroxy-2,3,4,5-tetrahydrodipicolinate + H2O + H(+) [RHEA:34171]
Step 4 of 4: 4-hydroxy-tetrahydrodipicolinate reductase (EC 1.17.1.8). Genes: dapB (BCY86_07525, A0A1L6MY94)
  (S)-2,3,4,5-tetrahydrodipicolinate + NADP(+) + H2O = (2S,4S)-4-hydroxy-2,3,4,5-tetrahydrodipicolinate + NADPH + H(+) [RHEA:35331]
  (S)-2,3,4,5-tetrahydrodipicolinate + NAD(+) + H2O = (2S,4S)-4-hydroxy-2,3,4,5-tetrahydrodipicolinate + NADH + H(+) [RHEA:35323]

Sub-pathway: DL-2,6-diaminopimelate from LL-2,6-diaminopimelate
Step 1 of 1: diaminopimelate epimerase (EC 5.1.1.7). Genes: dapF (BCY86_00065, A0A1L6MUQ9)
  (2S,6S)-2,6-diaminopimelate = meso-2,6-diaminopimelate [RHEA:15393]
